L-methionine biosynthesis via de novo pathway in Rugosimonospora africana

Class: Amino-acid biosynthesis. Proteins placed by automatic annotation (unreviewed entries).

Sub-pathway: L-homoserine from L-aspartate
Step 1 of 3: aspartate kinase (EC 2.7.2.4). Genes: Raf01_63970 (A0A8J3QVF8)
  L-aspartate + ATP = 4-phospho-L-aspartate + ADP [RHEA:23776]
Step 2 of 3: aspartate-semialdehyde dehydrogenase (EC 1.2.1.11). Genes: asd (Raf01_63960, A0A8J3QXQ4)
  L-aspartate 4-semialdehyde + phosphate + NADP(+) = 4-phospho-L-aspartate + NADPH + H(+) [RHEA:24284]
Step 3 of 3: homoserine dehydrogenase (EC 1.1.1.3). Genes: thrA (Raf01_00050, A0A8J3VN49)
  L-homoserine + NAD(+) = L-aspartate 4-semialdehyde + NADH + H(+) [RHEA:15757]
  L-homoserine + NADP(+) = L-aspartate 4-semialdehyde + NADPH + H(+) [RHEA:15761]

Sub-pathway: L-methionine from L-homocysteine (MetH route)
Step 1 of 1: methionine synthase (EC 2.1.1.13). Genes: metH_1 (Raf01_26590, A0A8J3VQ04), metH_2 (Raf01_28660, A0A8J3VQ20)
  (6S)-5-methyl-5,6,7,8-tetrahydrofolate + L-homocysteine = (6S)-5,6,7,8-tetrahydrofolate + L-methionine [RHEA:11172]

Sub-pathway: O-acetyl-L-homoserine from L-homoserine
Step 1 of 1: homoserine O-acetyltransferase (EC 2.3.1.31). Genes: metX (Raf01_39730, A0A8J3QW22)
  L-homoserine + acetyl-CoA = O-acetyl-L-homoserine + CoA [RHEA:13701]
